Regulon: Aco006386 targets
Species: Ananas comosus
Database: PlantRegMap
Method: promoter scan with the factor's binding motif, no further support

Genes with the motif in their promoter (1339):
Aco014939, Aco004049, Aco018733, Aco020957, Aco030730, Aco029025, Aco000914, Aco014943, Aco005734, Aco001187, Aco014379, Aco005568, Aco026053, Aco023654, Aco021760, Aco000289, Aco011772, Aco011273, Aco007863, Aco025457, Aco012097, Aco022363, Aco023095, Aco000633, Aco001043,
Aco024925, Aco026698, Aco007301, Aco001799, Aco012074, Aco018806, Aco027910, Aco018983, Aco028749, Aco018118, Aco008487, Aco022254, Aco002383, Aco014732, Aco022068, Aco023289, Aco006093, Aco009028, Aco025261, Aco010165, Aco004530, Aco021652, Aco015978, Aco023691, Aco009542,
Aco009751, Aco015464, Aco011619, Aco015683, Aco000412, Aco004984, Aco008218, Aco030657, Aco007347, Aco018329, Aco008862, Aco018855, Aco023813, Aco000618, Aco018443, Aco013101, Aco021829, Aco016376, Aco017335, Aco012885, Aco002559, Aco008510, Aco000915, Aco008386, Aco008689,
Aco030376, Aco022462, Aco030766, Aco006282, Aco006574, Aco001155, Aco004619, Aco006545, Aco007849, Aco025877, Aco001386, Aco009188, Aco013829, Aco011880, Aco029820, Aco006512, Aco018251, Aco015393, Aco018064, Aco008393, Aco003293, Aco010511, Aco002294, Aco019900, Aco017751,
Aco004080, Aco017138, Aco020680, Aco009153, Aco024457, Aco011559, Aco023990, Aco013383, Aco006311, Aco023308, Aco006956, Aco014626, Aco014298, Aco000379, Aco001199, Aco030480, Aco010501, Aco005639, Aco023745, Aco005676, Aco009792, Aco031166, Aco007382, Aco029700, Aco022911,
Aco008063, Aco002055, Aco005847, Aco000442, Aco019686, Aco030765, Aco022761, Aco012818, Aco000653, Aco017739, Aco015362, Aco002621, Aco029553, Aco000361, Aco015964, Aco002943, Aco002551, Aco009625, Aco028243, Aco013981, Aco019311, Aco008965, Aco025377, Aco008457, Aco012792,
Aco021428, Aco011897, Aco008068, Aco015077, Aco014404, Aco012235, Aco011048, Aco028822, Aco008858, Aco004441, Aco011539, Aco009307, Aco013317, Aco001937, Aco012840, Aco011746, Aco003424, Aco003668, Aco028246, Aco017633, Aco003334, Aco014073, Aco011356, Aco020371, Aco003560,
Aco002618, Aco003296, Aco027069, Aco004971, Aco013876, Aco029040, Aco010743, Aco013392, Aco016281, Aco029918, Aco030694, Aco008591, Aco022840, Aco028842, Aco005997, Aco014612, Aco024651, Aco011551, Aco029013, Aco022206, Aco002648, Aco001243, Aco016026, Aco015478, Aco000277,
Aco020989, Aco020504, Aco008548, Aco006521, Aco019217, Aco010658, Aco007720, Aco023898, Aco015019, Aco009728, Aco001637, Aco000122, Aco001847, Aco012868, Aco012076, Aco004556, Aco020295, Aco002050, Aco013331, Aco023957, Aco002078, Aco009609, Aco012041, Aco010005, Aco011785,
Aco019246, Aco000568, Aco000974, Aco016224, Aco002138, Aco005248, Aco021759, Aco010421, Aco001801, Aco031192, Aco011365, Aco002375, Aco005675, Aco002591, Aco016430, Aco004964, Aco024538, Aco009454, Aco011406, Aco015433, Aco019608, Aco022915, Aco016402, Aco022150, Aco016896,
Aco016033, Aco029038, Aco010112, Aco007949, Aco012331, Aco025808, Aco029242, Aco009445, Aco004975, Aco003207, Aco019796, Aco007281, Aco030987, Aco013128, Aco020345, Aco020009, Aco016767, Aco020455, Aco006524, Aco026630, Aco012006, Aco003045, Aco001061, Aco017829, Aco008452,
Aco008300, Aco001091, Aco030455, Aco009546, Aco022247, Aco024151, Aco019334, Aco030284, Aco011398, Aco012698, Aco018951, Aco017336, Aco010665, Aco006286, Aco030881, Aco007687, Aco014472, Aco004722, Aco025746, Aco008048, Aco001251, Aco024544, Aco026617, Aco000994, Aco019215,
Aco017045, Aco013943, Aco021197, Aco021672, Aco011979, Aco010621, Aco011476, Aco010364, Aco024427, Aco009424, Aco005354, Aco022512, Aco018444, Aco006037, Aco012454, Aco002403, Aco024150, Aco027287, Aco021423, Aco020250, Aco004335, Aco019452, Aco004199, Aco031028, Aco009766,
Aco017736, Aco027810, Aco012751, Aco010484, Aco007751, Aco007488, Aco002250, Aco013440, Aco018316, Aco017364, Aco001431, Aco003985, Aco009089, Aco010513, Aco000366, Aco008356, Aco019367, Aco013785, Aco005022, Aco004424, Aco014297, Aco015236, Aco017301, Aco014973, Aco010979,
Aco002152, Aco021977, Aco008441, Aco014091, Aco009030, Aco017342, Aco008704, Aco019635, Aco012506, Aco029302, Aco031190, Aco020027, Aco025647, Aco000803, Aco009906, Aco031366, Aco006944, Aco011113, Aco015623, Aco013452, Aco020859, Aco006706, Aco019369, Aco016117, Aco015309,
Aco018582, Aco013774, Aco014356, Aco001828, Aco008486, Aco016532, Aco010705, Aco027225, Aco002165, Aco009886, Aco011078, Aco002417, Aco003973, Aco016264, Aco009312, Aco018965, Aco025723, Aco016092, Aco014998, Aco008872, Aco014278, Aco007377, Aco021459, Aco015318, Aco011484,
Aco002354, Aco001947, Aco008126, Aco011294, Aco005212, Aco020297, Aco029181, Aco008551, Aco010131, Aco016050, Aco009724, Aco003244, Aco008833, Aco030160, Aco020945, Aco014704, Aco030204, Aco006819, Aco015601, Aco013166, Aco001526, Aco000106, Aco003040, Aco001860, Aco006854,
Aco013631, Aco006028, Aco007729, Aco012084, Aco018018, Aco013629, Aco014763, Aco000382, Aco014446, Aco017326, Aco020613, Aco002822, Aco024206, Aco012807, Aco002111, Aco004531, Aco007528, Aco017757, Aco004763, Aco020497, Aco018144, Aco017872, Aco011418, Aco006984, Aco010575,
Aco003272, Aco012887, Aco018229, Aco021984, Aco014733, Aco013114, Aco015233, Aco008712, Aco007906, Aco021802, Aco005239, Aco002726, Aco001519, Aco016141, Aco002482, Aco015463, Aco008535, Aco027162, Aco014088, Aco011718, Aco031849, Aco021529, Aco003384, Aco014416, Aco031370,
Aco026631, Aco018676, Aco007878, Aco012967, Aco010083, Aco013295, Aco029719, Aco002115, Aco011848, Aco020329, Aco000619, Aco017377, Aco004096, Aco016345, Aco022762, Aco015068, Aco005780, Aco027227, Aco024032, Aco015671, Aco012325, Aco013466, Aco029288, Aco007768, Aco010134,
Aco013155, Aco015917, Aco013374, Aco016646, Aco027610, Aco013700, Aco016087, Aco011959, Aco010374, Aco030520, Aco014023, Aco030364, Aco030256, Aco016565, Aco007367, Aco002521, Aco012346, Aco025286, Aco030740, Aco027605, Aco002305, Aco007784, Aco009545, Aco001504, Aco003817,
Aco014690, Aco018097, Aco005822, Aco002580, Aco020571, Aco020858, Aco003450, Aco013236, Aco024758, Aco006940, Aco020843, Aco010487, Aco000155, Aco008572, Aco020100, Aco013839, Aco002885, Aco004756, Aco004479, Aco029240, Aco001004, Aco001003, Aco013811, Aco001146, Aco000127,
Aco007297, Aco003077, Aco002135, Aco030184, Aco002488, Aco013734, Aco012050, Aco023872, Aco014550, Aco026627, Aco024205, Aco026181, Aco001233, Aco014601, Aco010869, Aco010675, Aco014163, Aco001370, Aco009580, Aco003750, Aco015162, Aco019046, Aco014335, Aco012146, Aco017411,
Aco013972, Aco030420, Aco030153, Aco028176, Aco028000, Aco011706, Aco014631, Aco011580, Aco006135, Aco014699, Aco000654, Aco024286, Aco025751, Aco029740, Aco004352, Aco024250, Aco000008, Aco008533, Aco002122, Aco028349, Aco018117, Aco027724, Aco008025, Aco004135, Aco026023,
Aco003402, Aco025315, Aco001362, Aco009648, Aco014253, Aco015548, Aco008129, Aco021940, Aco020456, Aco023209, Aco030152, Aco029265, Aco000932, Aco006426, Aco012364, Aco018397, Aco003324, Aco025195, Aco013567, Aco031768, Aco011719, Aco027167, Aco015607, Aco013612, Aco015338,
Aco008899, Aco017240, Aco022706, Aco014338, Aco008676, Aco004255, Aco011407, Aco019699, Aco017348, Aco008991, Aco012083, Aco015436, Aco023158, Aco007134, Aco028762, Aco006998, Aco027284, Aco009158, Aco013412, Aco015280, Aco017688, Aco014574, Aco002692, Aco003714, Aco013596,
Aco010548, Aco017202, Aco030165, Aco018051, Aco001021, Aco014226, Aco004516, Aco022355, Aco015907, Aco021268, Aco011671, Aco011626, Aco004837, Aco013165, Aco023577, Aco000292, Aco016827, Aco004665, Aco031384, Aco029808, Aco003871, Aco013926, Aco015439, Aco027852, Aco013258,
Aco015909, Aco024468, Aco018523, Aco031539, Aco012832, Aco024565, Aco016595, Aco021676, Aco011887, Aco028441, Aco029824, Aco009362, Aco010188, Aco017874, Aco031560, Aco011011, Aco006987, Aco017565, Aco009639, Aco005846, Aco011905, Aco008434, Aco031583, Aco005657, Aco020387,
Aco010964, Aco021288, Aco021455, Aco013999, Aco015580, Aco009069, Aco011158, Aco004415, Aco010965, Aco031845, Aco009697, Aco006797, Aco003051, Aco011898, Aco009334, Aco019432, Aco003904, Aco014974, Aco007882, Aco000957, Aco011896, Aco007761, Aco004838, Aco007648, Aco015256,
Aco020565, Aco027011, Aco021293, Aco000678, Aco007717, Aco009845, Aco016659, Aco021450, Aco017493, Aco002025, Aco026422, Aco014325, Aco028383, Aco027950, Aco024329, Aco028185, Aco020542, Aco001788, Aco000603, Aco028419, Aco000337, Aco017740, Aco020083, Aco024265, Aco012315,
Aco016501, Aco026425, Aco020979, Aco006980, Aco005213, Aco014199, Aco019987, Aco019272, Aco021851, Aco013313, Aco028138, Aco003102, Aco003601, Aco004913, Aco011649, Aco017150, Aco012383, Aco005131, Aco012298, Aco015107, Aco016543, Aco012597, Aco004614, Aco014142, Aco002491,
Aco001695, Aco000786, Aco007266, Aco025168, Aco014681, Aco000813, Aco020327, Aco007257, Aco016362, Aco003094, Aco027419, Aco004537, Aco021927, Aco003076, Aco017713, Aco015483, Aco010938, Aco017104, Aco001194, Aco004657, Aco013572, Aco008015, Aco001765, Aco014959, Aco003720,
Aco006105, Aco004125, Aco012949, Aco010150, Aco016707, Aco011516, Aco013606, Aco017161, Aco017402, Aco011169, Aco006230, Aco022124, Aco010852, Aco018146, Aco025083, Aco023338, Aco013001, Aco002523, Aco016143, Aco002949, Aco018591, Aco000269, Aco031369, Aco030435, Aco022954,
Aco008682, Aco019932, Aco005600, Aco007124, Aco026533, Aco002129, Aco020643, Aco030842, Aco010334, Aco017098, Aco016065, Aco002750, Aco005053, Aco027196, Aco026137, Aco015739, Aco008612, Aco031392, Aco023568, Aco013687, Aco003625, Aco005074, Aco021839, Aco010012, Aco003013,
Aco012894, Aco008352, Aco008141, Aco028372, Aco017792, Aco018248, Aco021387, Aco003759, Aco001515, Aco016864, Aco024730, Aco002831, Aco003899, Aco008308, Aco016263, Aco001094, Aco022557, Aco021854, Aco003825, Aco005076, Aco018063, Aco022399, Aco015399, Aco024071, Aco012583,
Aco008960, Aco011525, Aco024631, Aco004534, Aco015172, Aco017798, Aco030290, Aco028070, Aco029474, Aco016423, Aco016785, Aco002212, Aco011170, Aco001516, Aco009506, Aco000684, Aco001486, Aco011482, Aco014047, Aco005661, Aco007769, Aco022017, Aco019421, Aco012299, Aco023696,
Aco022480, Aco005378, Aco029102, Aco028946, Aco013818, Aco002728, Aco013312, Aco019069, Aco017975, Aco011376, Aco019264, Aco015811, Aco007231, Aco019341, Aco012757, Aco001121, Aco014864, Aco029463, Aco010868, Aco010564, Aco014386, Aco022899, Aco012363, Aco012102, Aco025353,
Aco009860, Aco003163, Aco023435, Aco012259, Aco011400, Aco005678, Aco005440, Aco010859, Aco024289, Aco001570, Aco016354, Aco017477, Aco020140, Aco022220, Aco008320, Aco007333, Aco021763, Aco019704, Aco013623, Aco023498, Aco001269, Aco002496, Aco015842, Aco022525, Aco001824,
Aco021063, Aco007834, Aco023405, Aco027157, Aco015097, Aco025258, Aco006438, Aco025088, Aco027717, Aco009270, Aco001548, Aco002108, Aco021183, Aco010420, Aco008956, Aco005520, Aco012035, Aco025199, Aco002931, Aco001965, Aco015858, Aco006785, Aco015977, Aco011092, Aco018623,
Aco003594, Aco014330, Aco000270, Aco023505, Aco000756, Aco014139, Aco018574, Aco014837, Aco002332, Aco006185, Aco014286, Aco006315, Aco009995, Aco028785, Aco023491, Aco007494, Aco008788, Aco021777, Aco011700, Aco003807, Aco016852, Aco013576, Aco030999, Aco011528, Aco018526,
Aco000722, Aco006600, Aco007747, Aco010936, Aco011478, Aco024292, Aco010526, Aco008290, Aco010898, Aco031352, Aco013659, Aco013742, Aco008734, Aco010326, Aco007095, Aco018538, Aco001338, Aco009632, Aco008323, Aco019061, Aco031020, Aco022950, Aco017114, Aco004225, Aco011729,
Aco023099, Aco008764, Aco009021, Aco011889, Aco004941, Aco022894, Aco013795, Aco006440, Aco026469, Aco018679, Aco003262, Aco005919, Aco009562, Aco017952, Aco019134, Aco018381, Aco001151, Aco028224, Aco023416, Aco021995, Aco016766, Aco016422, Aco007104, Aco009412, Aco019779,
Aco011055, Aco015657, Aco014254, Aco005869, Aco012948, Aco005874, Aco019907, Aco031650, Aco004635, Aco000035, Aco028076, Aco022874, Aco017896, Aco030687, Aco028829, Aco026101, Aco016743, Aco008262, Aco028040, Aco003294, Aco026629, Aco016249, Aco008360, Aco030259, Aco000702,
Aco015769, Aco019204, Aco012341, Aco011743, Aco004183, Aco027656, Aco008633, Aco013860, Aco005172, Aco004069, Aco006058, Aco030109, Aco002116, Aco016412, Aco003701, Aco025853, Aco028678, Aco020320, Aco018484, Aco001241, Aco023097, Aco027005, Aco017273, Aco030493, Aco009549,
Aco022571, Aco014796, Aco021444, Aco020618, Aco016299, Aco004798, Aco003012, Aco013657, Aco004608, Aco011577, Aco024324, Aco009427, Aco002009, Aco029257, Aco012596, Aco004071, Aco011993, Aco008426, Aco012909, Aco010202, Aco008372, Aco008685, Aco000007, Aco005029, Aco013908,
Aco030283, Aco013079, Aco011221, Aco020362, Aco024058, Aco008481, Aco023613, Aco005602, Aco017178, Aco017988, Aco003941, Aco001388, Aco009823, Aco000791, Aco011027, Aco006976, Aco013420, Aco015557, Aco013905, Aco024966, Aco004644, Aco013357, Aco012627, Aco016450, Aco001411,
Aco014592, Aco028308, Aco011549, Aco023522, Aco016999, Aco007478, Aco015356, Aco009803, Aco003748, Aco029713, Aco014842, Aco011043, Aco010691, Aco027394, Aco030341, Aco012898, Aco018152, Aco008071, Aco013627, Aco017343, Aco021583, Aco007879, Aco002988, Aco003069, Aco009317,
Aco010413, Aco021100, Aco007615, Aco010789, Aco006428, Aco020917, Aco019212, Aco016877, Aco004938, Aco024109, Aco002734, Aco012710, Aco005798, Aco027722, Aco012196, Aco022851, Aco016657, Aco025963, Aco003814, Aco025910, Aco017478, Aco010623, Aco013320, Aco028761, Aco002240,
Aco003808, Aco024733, Aco006822, Aco030263, Aco004433, Aco023740, Aco027928, Aco005056, Aco007573, Aco020679, Aco004514, Aco013201, Aco009502, Aco015618, Aco027180, Aco007525, Aco014177, Aco020057, Aco008117, Aco016042, Aco001900, Aco005059, Aco028223, Aco016361, Aco006700,
Aco015035, Aco018975, Aco024210, Aco024287, Aco010794, Aco024041, Aco022134, Aco007699, Aco028039, Aco019719, Aco015044, Aco018614, Aco021757, Aco015541, Aco004406, Aco006747, Aco009433, Aco025555, Aco003133, Aco008638, Aco016773, Aco009146, Aco020969, Aco008184, Aco005313,
Aco006565, Aco017265, Aco019310, Aco022645, Aco003959, Aco020714, Aco007130, Aco031746, Aco007080, Aco005662, Aco005021, Aco024546, Aco005758, Aco018556, Aco006804, Aco014337, Aco009610, Aco006487, Aco014996, Aco010549, Aco016951, Aco001038, Aco007413, Aco005756, Aco014225,
Aco030715, Aco018815, Aco002059, Aco000014, Aco023858, Aco011914, Aco012900, Aco008999, Aco017714, Aco011640, Aco016777, Aco025575, Aco026901, Aco009762, Aco014568, Aco005105, Aco012598, Aco004570, Aco020069, Aco028757, Aco030389, Aco005075, Aco010143, Aco005133, Aco012049,
Aco005298, Aco006017, Aco022301, Aco006191, Aco017487, Aco031832, Aco020178, Aco023363, Aco007241, Aco007716, Aco002691, Aco027191, Aco000290, Aco007274, Aco002974, Aco012674, Aco000781, Aco002015, Aco020570, Aco026460, Aco018301, Aco006985, Aco011084, Aco025633, Aco018496,
Aco021406, Aco002938, Aco015794, Aco013124, Aco001289, Aco027750, Aco024017, Aco012703, Aco006077, Aco009608, Aco002693, Aco011730, Aco006762, Aco020392
